Organism: Mus musculus (translated from human by orthology)
Evidence: text mining, prediction, high-throughput screens or automatic expansion of pathway diagrams; not curated as such by hand

Text-mined or predicted regulation:
E2f4 (Transcription factor E2F4) regulates transcription of [this gene product] [ARACNe-GTEx, HTRIdb, PAZAR, DoRothEA confidence D; PMID 17531812]
Transcription factors without a cited paper, each regulates transcription of [this gene product]: Egr1, Ets1, Hnf4a, Mitf [PAZAR, DoRothEA confidence D]; Tal1 [ENCODE-proximal]

Target: Hectd3
Identifier: Q3U487
Protein name: E3 ubiquitin-protein ligase HECTD3